Organism: Metarhizium guizhouense ARSEF 977. Proteins placed by automatic annotation (unreviewed entries).

Other members. Genes: MGU_10075 (A0A0B4GYM4), MGU_08848 (A0A0B4H271), MGU_09785 (A0A0B4HTY1)

Pathway: 7,8-dihydroneopterin triphosphate biosynthesis (cofactor biosynthesis) in Metarhizium guizhouense ARSEF 977.
